# AP2A2
Organism: Homo sapiens
Evidence: text mining, prediction, high-throughput screens or automatic expansion of pathway diagrams; not curated as such by hand
Identifier: O94973
Protein name: AP-2 complex subunit alpha-2

Text-mined or predicted regulation:
Transcription factors without a cited paper, each regulates transcription of AP2A2: CEBPA, E2F4, ETS1, FOXA1, FOXP1, GATA2, HNF4A, MITF, STAT1, TAL1, TFAP2C [PAZAR, DoRothEA confidence D]; CTCF [ENCODE-proximal, HOCOMOCO, JASPAR, PAZAR, DoRothEA confidence C]; EGR1 [ENCODE-proximal, PAZAR, DoRothEA confidence D]; EP300 [ENCODE-distal]; FOXP2, LEF1, THAP1, ZNF197, ZNF207 [ReMap, DoRothEA confidence D]; GTF2B [ENCODE-proximal]; TFDP1 [JASPAR, ReMap, DoRothEA confidence C]; ZNF263 [PAZAR, ReMap, DoRothEA confidence B]